676765022 targets
Sisymbrium irio, PlantRegMap

Method: promoter scan with the factor's binding motif, no further support

Genes with the motif in their promoter (673):
676705348, 676775888, 676714840, 676728254, 676709718, 676754312, 676727270, 676718092, 676712394, 676787450, 676708152, 676792210, 676757292, 676793604, 676713788, 676776776, 676793734, 676702852, 676733522, 676773558, 676722822, 676779426, 676775288, 676712206, 676700110,
676756444, 676742622, 676696112, 676780824, 676764862, 676777142, 676783436, 676757312, 676767168, 676793042, 676720130, 676763644, 676794518, 676744040, 676728338, 676764244, 676696046, 676703398, 676747030, 676755170, 676790152, 676709154, 676761172, 676705868, 676759226,
676739832, 676788578, 676767694, 676789808, 676737974, 676719154, 676707730, 676701766, 676755590, 676762664, 676783218, 676714200, 676746988, 676790288, 676793428, 676718224, 676772558, 676746040, 676706984, 676706174, 676705766, 676781188, 676761338, 676753418, 676712788,
676738278, 676720216, 676733694, 676769756, 676735664, 676732908, 676717394, 676753386, 676739632, 676726374, 676781510, 676786758, 676715438, 676743794, 676787260, 676731800, 676765360, 676725042, 676714970, 676698560, 676716476, 676777904, 676768594, 676725358, 676778308,
676769180, 676736442, 676712164, 676711278, 676747180, 676751622, 676739976, 676707172, 676745082, 676783716, 676780194, 676770254, 676703296, 676710836, 676708154, 676779560, 676769580, 676721982, 676714658, 676724200, 676729026, 676726098, 676701020, 676725404, 676739900,
676790816, 676708092, 676779522, 676744122, 676733032, 676773560, 676792088, 676730048, 676708946, 676750156, 676699510, 676740698, 676717010, 676775928, 676777568, 676737164, 676754892, 676765510, 676787810, 676752666, 676752664, 676736610, 676751478, 676790698, 676715444,
676696016, 676782418, 676783076, 676722352, 676718610, 676771758, 676774240, 676733828, 676794904, 676745406, 676744486, 676766618, 676722904, 676742460, 676758442, 676768966, 676778200, 676738686, 676791302, 676706370, 676727340, 676791750, 676708806, 676715434, 676715104,
676765914, 676766596, 676745956, 676735824, 676742426, 676771270, 676718578, 676774776, 676765652, 676700558, 676720354, 676784684, 676724054, 676784884, 676733082, 676742804, 676764804, 676713110, 676721374, 676758674, 676770932, 676716750, 676763472, 676718670, 676782074,
676740022, 676697696, 676751150, 676717404, 676753224, 676789040, 676766616, 676756590, 676780866, 676720358, 676772976, 676791236, 676746596, 676727268, 676773802, 676753284, 676771834, 676770226, 676705450, 676760158, 676794698, 676741546, 676733576, 676788844, 676733360,
676715254, 676733520, 676718660, 676701920, 676789062, 676702394, 676776396, 676696396, 676778154, 676729768, 676704490, 676770580, 676784158, 676715206, 676733986, 676791640, 676778238, 676785278, 676720306, 676788386, 676764490, 676731436, 676698356, 676740722, 676708408,
676783692, 676757054, 676774926, 676737544, 676794048, 676707418, 676714810, 676780616, 676713286, 676774866, 676783654, 676699930, 676765362, 676747820, 676705844, 676757064, 676764032, 676774552, 676787644, 676701776, 676780500, 676702962, 676792282, 676711186, 676748926,
676748916, 676726616, 676739148, 676746778, 676772650, 676775674, 676783672, 676720378, 676728890, 676746618, 676744024, 676753278, 676754830, 676723478, 676750828, 676720630, 676739276, 676750732, 676716954, 676773260, 676740764, 676768066, 676761550, 676754914, 676703774,
676745708, 676759264, 676719300, 676764672, 676706546, 676715986, 676759810, 676756140, 676717820, 676707742, 676750178, 676790814, 676711418, 676733988, 676793040, 676764030, 676756554, 676710844, 676724014, 676786746, 676759922, 676716114, 676794534, 676721826, 676727156,
676763600, 676747138, 676769024, 676784682, 676711428, 676745194, 676758966, 676705730, 676702342, 676778828, 676776420, 676713616, 676757344, 676764196, 676708716, 676744888, 676793602, 676767128, 676714498, 676711664, 676725684, 676744208, 676705556, 676722210, 676745460,
676793752, 676763510, 676707486, 676716398, 676751620, 676703810, 676790826, 676746908, 676758790, 676705588, 676715128, 676771982, 676711208, 676722820, 676711254, 676742612, 676777624, 676767970, 676716142, 676705004, 676731264, 676704500, 676705726, 676749144, 676718518,
676723628, 676706864, 676745664, 676732510, 676717304, 676738458, 676761108, 676718692, 676701332, 676759400, 676770630, 676758090, 676778096, 676789858, 676775704, 676785244, 676728252, 676775422, 676775110, 676720652, 676756334, 676751464, 676716396, 676736784, 676731232,
676786940, 676752328, 676731418, 676725680, 676709864, 676710136, 676744028, 676748856, 676783250, 676775196, 676724202, 676766084, 676703430, 676751502, 676773390, 676733116, 676756000, 676723650, 676761730, 676768994, 676790936, 676763994, 676745900, 676781138, 676747140,
676711748, 676789230, 676727298, 676745738, 676735846, 676734834, 676698832, 676792744, 676765152, 676788168, 676754510, 676781230, 676725410, 676712328, 676710186, 676721862, 676759824, 676735816, 676755026, 676763634, 676763700, 676789536, 676721510, 676756390, 676760208,
676729548, 676739498, 676775402, 676766078, 676777684, 676787706, 676729924, 676712378, 676714476, 676775352, 676714838, 676743518, 676792406, 676765574, 676773404, 676784638, 676782648, 676765790, 676773300, 676731384, 676701752, 676769346, 676730818, 676737972, 676741254,
676780902, 676711780, 676737062, 676794814, 676784412, 676734858, 676766826, 676734152, 676750558, 676716482, 676740308, 676729902, 676773262, 676707150, 676766360, 676747240, 676717730, 676714966, 676724312, 676763580, 676770020, 676740048, 676704422, 676782064, 676769758,
676773800, 676698140, 676713740, 676782466, 676726666, 676737580, 676760428, 676728250, 676789740, 676748658, 676725178, 676711430, 676754744, 676780190, 676776366, 676740350, 676746766, 676733430, 676711312, 676695488, 676748576, 676699814, 676772728, 676774784, 676765298,
676758788, 676725192, 676698468, 676700962, 676706722, 676718694, 676748630, 676726042, 676698000, 676774622, 676788692, 676764806, 676760766, 676707060, 676705324, 676790224, 676777514, 676744550, 676763912, 676791246, 676720600, 676743942, 676755952, 676702048, 676765842,
676779670, 676765512, 676758760, 676725512, 676700174, 676770252, 676765784, 676709688, 676712432, 676713530, 676787558, 676749354, 676784170, 676738688, 676765154, 676699598, 676753330, 676753908, 676713614, 676788142, 676717520, 676723164, 676711392, 676731246, 676707160,
676783312, 676769764, 676725762, 676739582, 676724310, 676761282, 676772868, 676733408, 676752416, 676787924, 676717692, 676747924, 676792736, 676748834, 676721852, 676717600, 676743264, 676785246, 676705400, 676763636, 676717712, 676712376, 676720308, 676756156, 676793028,
676749048, 676756916, 676760126, 676768122, 676720114, 676729600, 676791364, 676718684, 676752878, 676788466, 676700842, 676719962, 676711746, 676749346, 676764252, 676702788, 676788944, 676773918, 676793448, 676749316, 676723676, 676762586, 676722196, 676721110, 676749908,
676738138, 676724984, 676730710, 676787802, 676790394, 676703800, 676704636, 676724948, 676738220, 676705212, 676744802, 676764116, 676761268, 676741972, 676747652, 676765916, 676776868, 676788278, 676793314, 676719894, 676774760, 676706912, 676704854, 676766418, 676788574,
676771986, 676725340, 676709266, 676786756, 676716352, 676730990, 676761262, 676776254, 676701666, 676709822, 676734822, 676711896, 676787950, 676727158, 676701864, 676748096, 676730358, 676790248, 676745448, 676794528, 676757666, 676769340, 676723504
